Organism: Chenopodium quinoa
Source: MapMan bin assignment (MapMan store resource 546)

Genes assigned to this bin (2):
- aur62029373-ra
- aur62030087-ra

MapMan bin: Coenzyme metabolism > phylloquinone biosynthesis > 2-succinylbenzoate:CoA ligase (MenE)
Identifier: 7.14.4
Parent bin: Coenzyme metabolism > phylloquinone biosynthesis
